A KEGG organism pathway
Organism: Gemmatimonas groenlandica (Prokaryotes > Bacteria > Gemmatimonadota > Gemmatimonas)
Projected from a reference pathway through KEGG orthologs, so not all of it need apply to this organism.
Only part of this genome's gene assignments is listed here.

## Reactions
Propanoyl-CoA <=> Propenoyl-CoA. Electron-transferring flavoprotein + Propanoyl-CoA <=> Reduced electron-transferring flavoprotein + Propenoyl-CoA (R04432, EC 1.3.8.1). Catalysed by butyryl-CoA dehydrogenase: HKW67_05520, HKW67_07920, HKW67_12285.
Propenoyl-CoA <=> 3-Hydroxypropionyl-CoA. 3-Hydroxypropionyl-CoA <=> Propenoyl-CoA + H2O (R03045, EC 4.2.1.17). Catalysed by 3-hydroxyacyl-CoA dehydrogenase / enoyl-CoA hydratase / 3-hydroxybutyryl-CoA epimerase: fadJ (HKW67_21650).
3-Ureidopropionate <=> beta-Alanine. 3-Ureidopropionate + H2O <=> beta-Alanine + CO2 + Ammonia (R00905, EC 3.5.1.6). Catalysed by beta-ureidopropionase / N-carbamoyl-L-amino-acid hydrolase: HKW67_19625.
1,3-Diaminopropane => 3-Aminopropanal. 1,3-Diaminopropane + Oxygen + H2O <=> 3-Aminopropanal + Ammonia + Hydrogen peroxide (R03139, EC 1.4.3.21). Catalysed by primary-amine oxidase: HKW67_20165.

The pathway described above: beta-Alanine metabolism - Gemmatimonas groenlandica
KEGG pathway ggr00410
Class: Metabolism > Metabolism of other amino acids
